MapMan bin: Protein homeostasis > autophagy > phagophore expansion > ATG8-binding cargo receptor activities > cargo receptor protein (PUX7/8/9/13)
Species: Dioscorea dumetorum
Database: MapMan bin assignment (PLAZA 5.0)
Identifier: 19.3.3.1.4
Parent bin: Protein homeostasis > autophagy > phagophore expansion > ATG8-binding cargo receptor activities

Genes assigned to this bin (4):
DDU002G0091 DDU002G0509 DDU736G0014 DDU320G0005
